Organism: Marinomonas rhizomae. Proteins placed by automatic annotation (unreviewed entries).

Member: ribonucleoside-diphosphate reductase (EC 1.17.4.1). Genes: DFP80_10620 (A0A366JAW3)
  a 2'-deoxyribonucleoside 5'-diphosphate + [thioredoxin]-disulfide + H2O = a ribonucleoside 5'-diphosphate + [thioredoxin]-dithiol [RHEA:23252]
Other members. Genes: DFP80_10621 (A0A366J8M2)

Pathway: DNA replication (genetic information processing) in Marinomonas rhizomae.
